# Carbapenem biosynthesis - Paraburkholderia sprentiae
KEGG pathway pspw00332
Organism: Paraburkholderia sprentiae (Prokaryotes > Bacteria > Betaproteobacteria > Paraburkholderia)
Projected from a reference pathway through KEGG orthologs, so not all of it need apply to this organism.
Class: Metabolism > Biosynthesis of other secondary metabolites

[Reactions]
* L-Glutamate => L-Glutamyl 5-phosphate. ATP + L-Glutamate <=> ADP + L-Glutamyl 5-phosphate (R00239, EC 2.7.2.11). Catalysed by glutamate 5-kinase: proB (BJG93_15125).
* L-Glutamyl 5-phosphate => L-Glutamate 5-semialdehyde. L-Glutamate 5-semialdehyde + Orthophosphate + NADP+ <=> L-Glutamyl 5-phosphate + NADPH + H+ (R03313, EC 1.2.1.41). Catalysed by glutamate-5-semialdehyde dehydrogenase: BJG93_15445.
